Limonene and pinene degradation in Avrilella dinanensis
Subsystem of 2008672.3 (emmamglass/ProbioticsAndWomensHealth), a genome-scale metabolic model of Avrilella dinanensis. It holds 7 reactions and 6 genes.
The model file names no subsystems; reactions are grouped by the subsystem or pathway that their identifiers have in BiGG, VMH, KEGG or MetaCyc, so a group may be only a fragment of its pathway.
The model names genes by KEGG entries, such as lmoi:VV02_16325. These are probably homologs, not this organism's own genes.

- (4S,7R)-4-Isopropenyl-7-methyl-2-oxo-oxepanone + H2O -> (3S)-6-Hydroxy-3-isopropenyl-heptanoate + H+ in the cytosol. 4-isopropenyl-7-methyloxepan-2-one lactonohydrolase (EC 3.1.1.83), encoded by lmoi:VV02_16325.
- (+)-Limonene + NADPH + O2 + H+ -> Limonene oxide + H2O + NADP in the cytosol. limonene,NADPH:oxygen oxidoreductase (EC 1.14.13.107), encoded by ntd:EGO55_02800 or src:M271_44285.
- Limonene + NADH + O2 + H+ -> (4S)-Limonene-1,2-epoxide + H2O + NAD in the cytosol. (S)-limonene,NADH:oxygen oxidoreductase (EC 1.14.13.107), encoded by ntd:EGO55_02800 or src:M271_44285.
- NADH + O2 + H+ + (+)-Limonene -> H2O + NAD + Limonene oxide in the cytosol. Limonene 1,2-Monooxygenase (EC 1.14.13.107), encoded by ntd:EGO55_02800 or src:M271_44285.
- NADPH + O2 + H+ + Limonene -> H2O + NADP + (4S)-Limonene-1,2-epoxide in the cytosol. (S)-limonene,NADPH:oxygen oxidoreductase (EC 1.14.13.107), encoded by ntd:EGO55_02800 or src:M271_44285.
- Perillyl alcohol + NAD <-> Perillaldehyde + NADH + H+ in the cytosol. Perillyl-alcohol:NAD+ oxidoreductase (EC 1.1.1.144), encoded by ag:AAC25032.
- Perillaldehyde + H2O + NAD <-> Perillic acid + NADH + 2 H+ in the cytosol. Aldehyde:NAD+ oxidoreductase (EC 1.2.1.3), encoded by sld:T261_0279 or falb:HYN59_04140.

Genes: sld:T261_0279, falb:HYN59_04140, lmoi:VV02_16325, ntd:EGO55_02800, src:M271_44285, ag:AAC25032